Pathway: Rheumatoid arthritis - Saimiri boliviensis boliviensis (Bolivian squirrel monkey)
KEGG pathway sbq05323
Organism: Saimiri boliviensis boliviensis (Bolivian squirrel monkey) (Eukaryotes > Animals > Mammals > Primates)
Derived from the reference map by orthology, which does not show that the pathway is active here.
Class: Human Diseases > Immune disease

Rheumatoid arthritis (RA) is a chronic autoimmune joint disease where persistent inflammation affects bone remodeling leading to progressive bone destruction. In RA, abnormal activation of the immune system elevates pro-inflammatory cytokines and chemokines levels, which can promote synovial angiogenesis and leukocyte infiltration. The synovium forms a hyperplastic pannus with infiltrated macrophage-like and fibroblast-like synoviocytes and invades joints by secreting proteinases and inducing osteoclast differentiation.

Interactions and regulation (reference wiring, genes placed by orthology):
- Key: -> activation, -| inhibition, => induced expression, =| repressed expression, --- binding, -+- dissociation, ..> indirect effect, -/- lost interaction, ... state change.
- CD80/CD86 -> CD28; CTLA4
- VEGFA -> FLT1
- ANGPT1 --- TEK
- 101034208 [MHC2] group (101034208 [MHC2], 101034517 [MHC2], 101038711 [MHC2], 101039220 [MHC2], 101039757 [MHC2], 101040088 [MHC2], 101041326 [MHC2], 101041640 [MHC2], 101052651 [MHC2], 101052879 [MHC2], 101052977 [MHC2], 101053201 [MHC2], 101053828 [MHC2], 101054155 [MHC2], 101054478 [MHC2], 104650606 [MHC2]) -> 101031681 [TRBV]
- ITGAL/ITGB2 --- ICAM1
- TLR2/TLR4 -> JUN/FOS (indirect effect)
- TNFSF11 -> TNFRSF11A

Genes:
- CTSL (101030077): cathepsin L1 [K01365; EC 3.4.22.15]
- 101051131: LOW QUALITY PROTEIN: putative cathepsin L-like protein 6 [K01365; EC 3.4.22.15]
- CTSK (101045222): cathepsin K [K01371; EC 3.4.22.38]
- MMP1 (101051246): interstitial collagenase [K01388; EC 3.4.24.7]
- MMP3 (101051562): stromelysin-1 [K01394; EC 3.4.24.17]
- ATP6V1H (101047328): V-type proton ATPase subunit H isoform X1 [K02144]
- ATP6V1A (101041261): V-type proton ATPase catalytic subunit A [K02145; EC 7.1.2.2]
- ATP6V0D1 (101028542): V-type proton ATPase subunit d 1 [K02146]
- ATP6V0D2 (101053174): V-type proton ATPase subunit d 2 [K02146]
- ATP6V1B1 (101043270): V-type proton ATPase subunit B, kidney isoform [K02147]
- ATP6V1B2 (101051309): V-type proton ATPase subunit B, brain isoform [K02147]
- ATP6V1C1 (101042857): V-type proton ATPase subunit C 1 [K02148]
- ATP6V1C2 (101046103): V-type proton ATPase subunit C 2 isoform X1 [K02148]
- ATP6V1D (101033128): V-type proton ATPase subunit D [K02149]
- ATP6V1E1 (101050200): V-type proton ATPase subunit E 1 [K02150]
- ATP6V1E2 (101052229): V-type proton ATPase subunit E 2 [K02150]
- ATP6V1F (101044983): V-type proton ATPase subunit F [K02151]
- ATP6V1G2 (101032939): V-type proton ATPase subunit G 2 [K02152]
- ATP6V1G3 (101035408): LOW QUALITY PROTEIN: V-type proton ATPase subunit G 3 [K02152]
- ATP6V1G1 (101048930): V-type proton ATPase subunit G 1 [K02152]
- ATP6V0E2 (101029359): V-type proton ATPase subunit e 2 [K02153]
- ATP6V0E1 (101042407): V-type proton ATPase subunit e 1 [K02153]
- ATP6V0A2 (101037096): LOW QUALITY PROTEIN: V-type proton ATPase 116 kDa subunit a isoform 2 [K02154]
- ATP6V0A4 (101045262): V-type proton ATPase 116 kDa subunit a isoform 4 isoform X1 [K02154]
- ATP6V0A1 (101049040): V-type proton ATPase 116 kDa subunit a isoform 1 [K02154]
- TCIRG1 (101053813): V-type proton ATPase 116 kDa subunit a isoform 3 isoform X1 [K02154]
- 101030201: V-type H+-transporting ATPase 16kDa proteolipid subunit [K02155]
- 101047790: V-type H+-transporting ATPase 16kDa proteolipid subunit [K02155]
- ATP6V0C (101053104): V-type proton ATPase 16 kDa proteolipid subunit [K02155]
- TNF (101031357): tumor necrosis factor isoform X2 [K03156]
- LTB (101031050): lymphotoxin-beta [K03157]
- ATP6V0B (101039958): V-type proton ATPase 21 kDa proteolipid subunit [K03661]
- ATP6AP1 (101041102): V-type proton ATPase subunit S1 [K03662]
- FOS (101046701): proto-oncogene c-Fos [K04379]
- IL1A (101033360): interleukin-1 alpha [K04383]
- JUN (101043809): transcription factor AP-1 [K04448]
- IL1B (101033664): interleukin-1 beta [K04519]
- IFNG (101033464): interferon gamma [K04687]
- FLT1 (101053773): vascular endothelial growth factor receptor 1 [K05096; EC 2.7.10.1]
- TEK (101039223): angiopoietin-1 receptor isoform X1 [K05121; EC 2.7.10.1]
- TNFRSF11A (101052330): tumor necrosis factor receptor superfamily member 11A [K05147]
- PTH (101032660): parathyroid hormone [K05261]
- IL6 (101034757): interleukin-6 [K05405]
- 101028834: C-C motif chemokine 3-like 1 [K05408]
- 104651567: C-C motif chemokine 3-like [K05408]
- CD80 (101027898): T-lymphocyte activation antigen CD80 [K05412]
- CD86 (101043934): T-lymphocyte activation antigen CD86 isoform X1 [K05413]
- IL11 (101048956): interleukin-11 isoform X1 [K05417]
- IL23A (101034582): interleukin-23 subunit alpha [K05426]
- CSF2 (101043583): granulocyte-macrophage colony-stimulating factor [K05427]
- IL15 (101043435): interleukin-15 [K05433]
- VEGFA (101032691): vascular endothelial growth factor A isoform X1 [K05448]
- CSF1 (101036115): macrophage colony-stimulating factor 1 isoform X1 [K05453]
- ANGPT1 (101040183): angiopoietin-1 isoform X1 [K05465]
- TNFSF11 (101051208): LOW QUALITY PROTEIN: tumor necrosis factor ligand superfamily member 11 [K05473]
- TNFSF13 (104651582): tumor necrosis factor ligand superfamily member 13 isoform X1 [K05475]
- TNFSF13B (101043317): tumor necrosis factor ligand superfamily member 13B [K05476]
- IL18 (101027404): interleukin-18 [K05482]
- IL17A (101034483): interleukin-17A [K05489]
- 101048540: C-X-C motif chemokine 2 [K05505]
- CXCL5 (101047904): C-X-C motif chemokine 5 [K05506]
- CXCL6 (101049605): C-X-C motif chemokine 6 [K05506]
- ITGAL (101049788): integrin alpha-L [K05718]
- ITGB2 (101053620): integrin beta-2 [K06464]
- CD28 (101043195): T-cell-specific surface glycoprotein CD28 isoform X1 [K06470]
- ICAM1 (101054438): intercellular adhesion molecule 1 [K06490]
- CTLA4 (101042563): cytotoxic T-lymphocyte protein 4 isoform X1 [K06538]
- 101034208: HLA class II histocompatibility antigen, DRB1-9 beta chain-like [K06752]
- 101034517: HLA class II histocompatibility antigen, DRB1-4 beta chain-like isoform X1 [K06752]
- 101038711: HLA class II histocompatibility antigen, DM beta chain isoform X1 [K06752]
- 101039220: HLA class II histocompatibility antigen, DP beta 1 chain [K06752]
- 101039757: HLA class II histocompatibility antigen, DO alpha chain [K06752]
- 101040088: HLA class II histocompatibility antigen, DP alpha 1 chain isoform X1 [K06752]
- 101041326: HLA class II histocompatibility antigen, DRB1-4 beta chain-like [K06752]
- 101041640: mamu class II histocompatibility antigen, DR alpha chain [K06752]
- 101052651: HLA class II histocompatibility antigen, DQ beta 2 chain-like [K06752]
- 101052879: HLA class II histocompatibility antigen, DRB1-4 beta chain-like [K06752]
- 101052977: H-2 class II histocompatibility antigen, E-S beta chain-like [K06752]
- 101053201: HLA class II histocompatibility antigen, DQ beta 1 chain isoform X4 [K06752]
- 101053828: HLA class II histocompatibility antigen, DQ beta 1 chain-like isoform X2 [K06752]
- 101054155: HLA class II histocompatibility antigen, DQ alpha 1 chain-like [K06752]
- 101054478: HLA class II histocompatibility antigen, DQ alpha 2 chain isoform X1 [K06752]
- 104650606: HLA class II histocompatibility antigen, DM alpha chain [K06752]
- 101033685: immunoglobulin heavy chain [K06856]
- 101040997: immunoglobulin heavy chain [K06856]
- 101041646: immunoglobulin heavy chain [K06856]
- 101054381: immunoglobulin heavy chain [K06856]
- CXCL8 (101049298): interleukin-8 [K10030]
- CXCL12 (101050663): stromal cell-derived factor 1 isoform X3 [K10031]
- TLR2 (101045472): toll-like receptor 2 [K10159]
- TLR4 (101043935): toll-like receptor 4 isoform X1 [K10160]
- 101031681: uncharacterized protein LOC101031681 [K10785]
- CCL5 (101053219): C-C motif chemokine 5 [K12499]
- TGFB1 (101047980): transforming growth factor beta-1 isoform X2 [K13375]
- TGFB2 (101044624): transforming growth factor beta-2 isoform X2 [K13376]
- TGFB3 (101048819): transforming growth factor beta-3 isoform X1 [K13377]
- ACP5 (101030502): tartrate-resistant acid phosphatase type 5 [K14379; EC 3.1.3.2]
- CCL2 (101052050): C-C motif chemokine 2 [K14624]
- CCL20 (101033136): C-C motif chemokine 20 isoform X1 [K14625]
